AGORA2 Raoultella ornithinolytica ornithinolytica strain S12: genome-scale metabolic model of Raoultella ornithinolytica ornithinolytica strain S12 (version 2.01)
AGORA2 reconstructs the metabolism of human-associated microbes: drafts from KBase/ModelSEED refined with the DEMETER pipeline (Heinken et al. 2023, PMID 36658342).

The model has 1825 reactions, 1516 metabolites and 986 genes. Metabolites by compartment: cytosol 1156, extracellular space 180, periplasm 180.

Subsystems (reactions, genes):
- Transport, periplasmatic: 400, 0
- Exchange/demand reaction: 191, 103
- Glycerophospholipid metabolism: 190, 29
- Fatty acid synthesis: 119, 15
- Nucleotide interconversion: 68, 46
- Arginine and proline metabolism: 35, 52
- Glycolysis/gluconeogenesis: 35, 56
- Cell wall biosynthesis: 34, 22
- Lipopolysaccharide biosynthesis: 30, 21
- Valine, leucine, and isoleucine metabolism: 28, 30
- Starch and sucrose metabolism: 28, 22
- Methionine and cysteine metabolism: 27, 27
- Pentose phosphate pathway: 26, 40
- Pyruvate metabolism: 26, 45
- Citric acid cycle: 25, 33
- Reactions with no subsystem: 25, 14
- Pyrimidine synthesis: 23, 20
- Ubiquinone and other terpenoid-quinone biosynthesis: 22, 15
- Glycine, serine, alanine, and threonine metabolism: 21, 27
- Folate metabolism: 21, 16
- Peptide metabolism: 18, 7
- NAD metabolism: 18, 16
- Fructose and mannose metabolism: 18, 23
- Pentose and glucuronate interconversions: 16, 17
- Vitamin B12 metabolism: 16, 11
- Histidine metabolism: 15, 17
- Terpenoid backbone biosynthesis: 15, 9
- Phenylalanine metabolism: 15, 25
- Tyrosine metabolism: 14, 23
- Aminosugar metabolism: 14, 14
- Pyrimidine catabolism: 14, 13
- Vitamin B6 metabolism: 13, 12
- Purine synthesis: 13, 12
- Vitamin B2 metabolism: 13, 14
- Purine catabolism: 12, 13
- Alanine and aspartate metabolism: 12, 21
- Benzoate degradation: 11, 14
- CoA synthesis: 11, 12
- Thiamine metabolism: 11, 12
- Glyoxylate and dicarboxylate metabolism: 11, 21
- Inositol phosphate metabolism: 10, 8
- Butanoate metabolism: 10, 16
- Tryptophan metabolism: 10, 11
- Galactose metabolism: 10, 14
- Glutamate metabolism: 9, 13
- Heme synthesis: 9, 8
- Lysine metabolism: 9, 9
- Glutathione metabolism: 8, 13
- Fatty acid oxidation: 8, 11
- Urea cycle: 7, 9
- Biotin metabolism: 7, 11
- Sulfur metabolism: 7, 11
- Ascorbate and aldarate metabolism: 6, 4
- Propanoate metabolism: 5, 9
- Beta-alanine metabolism: 5, 8
- Others: 5, 10
- Unassigned: 5, 5
- Nucleotide salvage pathway: 4, 4
- Cholesterol metabolism: 4, 3
- Plant polysaccharide degradation: 4, 3
- Tetrahydrobiopterin metabolism: 3, 2
- Naphthalene degradation: 3, 1
- Nitrogen metabolism: 3, 4
- ROS detoxification: 3, 6
- Polycyclic aromatic hydrocarbon degradation: 2, 1
- Biosynthesis of siderophore group nonribosomal peptides: 2, 4
- Nucleotide sugar metabolism: 2, 3
- tRNA Charging: 2, 2
- Drug metabolism: 2, 0
- Carbon fixation pathways in prokaryotes: 1, 2
- Aminobenzoate degradation: 1, 1
- Miscellaneous: 1, 2
- Squalene and cholesterol synthesis: 1, 1
- Oxidative phosphorylation: 1, 3
- Lipoate metabolism: 1, 3
- Selenoamino acid metabolism: 1, 1